EMBL GEMs Gracilibacillus lacisalsi DSM 19029: Transport
Organism: Gracilibacillus lacisalsi DSM 19029
109 reactions and 132 genes.
The model file names no subsystems; reactions are grouped by the subsystem or pathway that their identifiers have in BiGG, VMH, KEGG or MetaCyc, so a group may be only a fragment of its pathway.

- H+ [extracellular space] + 2-Phosphoglycolate [extracellular space] <=> 2-Phosphoglycolate [cytosol] + H+ [cytosol]. 2 Phosphoglycolate transport inout via proton symport, no gene assigned.
- 3'-AMP [extracellular space] + H+ [extracellular space] <=> H+ [cytosol] + 3'-AMP [cytosol]. 3  AMP transport inout via proton symport, no gene assigned.
- 3'-cmp [extracellular space] + H+ [extracellular space] <=> H+ [cytosol] + 3'-cmp [cytosol]. 3  CMP transport in via proton symport, no gene assigned.
- 3'-GMP [extracellular space] + H+ [extracellular space] <=> H+ [cytosol] + 3'-GMP [cytosol]. Guanosine 3  phsophate transport inout via proton symport, no gene assigned.
- 3'-UMP [extracellular space] + H+ [extracellular space] <=> H+ [cytosol] + 3'-UMP [cytosol]. 3  UMP transport in via proton symport, no gene assigned.
- 5-Methylthio-D-ribose [extracellular space] + H+ [extracellular space] <=> 5-Methylthio-D-ribose [cytosol] + H+ [cytosol]. 5 Methylthio D ribose transport inout via proton symport, no gene assigned.
- L Arabinitol [extracellular space] <=> L Arabinitol [cytosol]. L arabinitol transport via passive diffusion, no gene assigned.
- Phosphoenolpyruvate [cytosol] + N-Acetyl-D-glucosamine [extracellular space] => N-Acetyl-D-glucosamine 6-phosphate [cytosol] + Pyruvate [cytosol]. N-Acetyl-D-glucosamine transport via PEP:Pyr PTS, encoded by WP_018933943.1.
- ATP [cytosol] + H2O [cytosol] + R Acetoin [extracellular space] => ADP [cytosol] + H+ [cytosol] + Phosphate [cytosol] + R Acetoin [cytosol]. Acetoin transport via ABC system, no gene assigned.
- Adenosine [extracellular space] + H+ [extracellular space] => Adenosine [cytosol] + H+ [cytosol]. Adenosine transport in via proton symport, encoded by WP_018933951.1.
- Putrescine [cytosol] + Agmatine [periplasm] <=> Agmatine [cytosol] + Putrescine [periplasm]. Agmatine/putrescine antiporter (periplasm), encoded by WP_018934141.1.
- ATP [cytosol] + H2O [cytosol] + L-Arabinose [extracellular space] => ADP [cytosol] + L-Arabinose [cytosol] + H+ [cytosol] + Phosphate [cytosol]. L-arabinose transport via ABC system (EC 3.6.3.17), encoded by WP_018930478.1 or (WP_018933887.1 and WP_018933888.1 and WP_018933889.1).
- L-Arabinose [extracellular space] + H+ [extracellular space] <=> L-Arabinose [cytosol] + H+ [cytosol]. L-arabinose transport via proton symport, encoded by WP_018932187.1.
- Beta-Alanine [extracellular space] + H+ [extracellular space] => Beta-Alanine [cytosol] + H+ [cytosol]. Beta Alanine transport in via proton symport, encoded by WP_018934141.1.
- ATP [cytosol] + H2O [cytosol] + Butanesulfonate [extracellular space] => ADP [cytosol] + H+ [cytosol] + Phosphate [cytosol] + Butanesulfonate [cytosol]. Butanesulfonate transport via ABC system, encoded by WP_018930956.1 and WP_018930957.1 and WP_018930958.1.
- ATP [cytosol] + Calcium [cytosol] + H2O [cytosol] => ADP [cytosol] + H+ [cytosol] + Phosphate [cytosol] + Calcium [extracellular space]. Calcium efflux  via ABC system (EC 3.6.3, 3.6.3.8), encoded by WP_018930347.1.
- ATP [cytosol] + Cadmium [cytosol] + H2O [cytosol] => ADP [cytosol] + H+ [cytosol] + Phosphate [cytosol] + Cadmium [extracellular space]. Cadmium transport out via ABC system (EC 3.6.3.46), encoded by WP_033404587.1.
- Cadmium [cytosol] + H+ [extracellular space] + Potassium [extracellular space] => H+ [cytosol] + Potassium [cytosol] + Cadmium [extracellular space]. Cadminum transport out via antiport, encoded by WP_018933637.1.
- ATP [cytosol] + H2O [cytosol] + Cellulose (n=6 repeating units) [extracellular space] => ADP [cytosol] + H+ [cytosol] + Phosphate [cytosol] + Cellulose (n=6 repeating units) [cytosol]. Oligo-cellulose (6) transport via ABC system, no gene assigned.
- ATP [cytosol] + H2O [cytosol] + Choline [extracellular space] => ADP [cytosol] + Choline [cytosol] + H+ [cytosol] + Phosphate [cytosol]. Choline transport via ABC system, encoded by WP_018932217.1 and WP_018932218.1.
- ATP [cytosol] + H2O [cytosol] + Choline sulfate [extracellular space] => ADP [cytosol] + H+ [cytosol] + Phosphate [cytosol] + Choline sulfate [cytosol]. Choline sulfate transport in via ABC system, no gene assigned.
- ATP [cytosol] + H2O [cytosol] + Co2+ [extracellular space] => ADP [cytosol] + Co2+ [cytosol] + H+ [cytosol] + Phosphate [cytosol]. Cobalt transport via ABC system, encoded by (WP_018930588.1 and WP_018930589.1) or (WP_018933813.1 and WP_018933814.1) or (WP_018934240.1 and WP_018934241.1 and WP_018934242.1).
- ATP [cytosol] + H2O [cytosol] + L-Carnitine [extracellular space] => ADP [cytosol] + L-Carnitine [cytosol] + H+ [cytosol] + Phosphate [cytosol]. L-carnitine transport via ABC system, encoded by WP_018932217.1 and WP_018932218.1.
- ATP [cytosol] + Cu2+ [cytosol] + H2O [cytosol] => ADP [cytosol] + H+ [cytosol] + Phosphate [cytosol] + Cu2+ [extracellular space]. Copper export via ATPase (EC 3.6.3.4), encoded by WP_018933118.1.
- Cytidine [extracellular space] + H+ [extracellular space] => Cytidine [cytosol] + H+ [cytosol]. Cytidine transport in via proton symport, encoded by WP_018933951.1.
- D-Alanine [extracellular space] + H+ [extracellular space] <=> D-Alanine [cytosol] + H+ [cytosol]. D-alanine transport via proton symport, encoded by WP_018932489.1 or WP_018933582.1 or WP_018934141.1.
- Dodecanoate (n-C12:0) [periplasm] + H+ [periplasm] => Dodecanoate (n-C12:0) [cytosol] + H+ [cytosol]. Dodecanoate transport via proton symport, no gene assigned.
- H+ [extracellular space] + Dextrin [extracellular space] => H+ [cytosol] + Dextrin [cytosol]. Dextrin transport in via proton symport, no gene assigned.
- ATP [cytosol] + H2O [cytosol] + Cys-Gly [extracellular space] => ADP [cytosol] + Cys-Gly [cytosol] + H+ [cytosol] + Phosphate [cytosol]. Dipeptide transport via ABC system  cgly, encoded by WP_018933341.1 and WP_018933342.1 and WP_018933343.1 and WP_018933344.1.
- H+ [extracellular space] + D-Serine [extracellular space] <=> H+ [cytosol] + D-Serine [cytosol]. D-serine transport via proton symport, encoded by WP_018932489.1 or WP_018934141.1.
- ATP [cytosol] + H2O [cytosol] + Fe2+ [extracellular space] => ADP [cytosol] + Fe2+ [cytosol] + H+ [cytosol] + Phosphate [cytosol]. Iron (II) transport via ABC system, encoded by WP_018931450.1 or WP_018934416.1.
- H+ [extracellular space] + Folate [extracellular space] <=> H+ [cytosol] + Folate [cytosol]. Folate transport via proton simport, no gene assigned.
- Phosphoenolpyruvate [cytosol] + D-Fructose [extracellular space] => D-Fructose 1-phosphate [cytosol] + Pyruvate [cytosol]. D-fructose transport via PEP:Pyr PTS, encoded by WP_018931842.1 or (WP_018930942.1 and WP_018930943.1 and WP_018931842.1).
- ATP [cytosol] + H2O [cytosol] + D-Galactose [extracellular space] => ADP [cytosol] + D-Galactose [cytosol] + H+ [cytosol] + Phosphate [cytosol]. D-galactose transport via ABC system (EC 3.6.3.17), encoded by WP_018930477.1 and WP_018931185.1 and WP_018932228.1.
- D-Galactose [extracellular space] + H+ [extracellular space] => D-Galactose [cytosol] + H+ [cytosol]. D galactose transport in via proton symport, encoded by WP_018932187.1.
- D-Galacturonate [extracellular space] + H+ [extracellular space] <=> D-Galacturonate [cytosol] + H+ [cytosol]. D-galacturonate transport via proton symport, reversible, encoded by WP_018933040.1.
- Phosphoenolpyruvate [cytosol] + D-Glucosamine [extracellular space] => D-Glucosamine 6-phosphate [cytosol] + Pyruvate [cytosol]. D-glucosamine transport via PEP:Pyr PTS, encoded by WP_018930650.1 and WP_018930942.1 and WP_018930943.1.
- ATP [cytosol] + H2O [cytosol] + D-Glucose [extracellular space] => ADP [cytosol] + D-Glucose [cytosol] + H+ [cytosol] + Phosphate [cytosol]. D-glucose transport via ABC system (EC 3.6.3.17), encoded by (WP_018930477.1 and WP_018931185.1 and WP_018932228.1) or (WP_018932226.1 and WP_018932227.1 and WP_018934054.1).
- H+ [extracellular space] + D Gluconate [extracellular space] => H+ [cytosol] + D Gluconate [cytosol]. D gluconate transport via proton symport, no gene assigned.
- Phosphoenolpyruvate [cytosol] + D-Glucose [extracellular space] => D-Glucose 6-phosphate [cytosol] + Pyruvate [cytosol]. D-glucose transport via PEP:Pyr PTS, encoded by WP_018930942.1 and WP_018930943.1 and WP_018934280.1.
- D-Glucuronate [extracellular space] + H+ [extracellular space] <=> D-Glucuronate [cytosol] + H+ [cytosol]. D-glucuronate transport via proton symport, reversible, encoded by WP_018933040.1.
- ATP [cytosol] + H2O [cytosol] + L-Glutamine [extracellular space] => ADP [cytosol] + L-Glutamine [cytosol] + H+ [cytosol] + Phosphate [cytosol]. L-glutamine transport via ABC system (EC 3.6.3.21), encoded by (WP_018931741.1 and WP_018931742.1 and WP_018931743.1) or (WP_018931940.1 and WP_018931941.1 and WP_018933580.1).
- ATP [cytosol] + H2O [cytosol] + L-Glutamate [extracellular space] => ADP [cytosol] + L-Glutamate [cytosol] + H+ [cytosol] + Phosphate [cytosol]. L-glutamate transport via ABC system (EC 3.6.3.21), encoded by WP_018931940.1 and WP_026287263.1.
- L-Glutamate [extracellular space] + Sodium [extracellular space] => L-Glutamate [cytosol] + Sodium [cytosol]. Na+/glutamate symport, encoded by WP_018933497.1.
- ATP [cytosol] + H2O [cytosol] + Glycine [periplasm] => ADP [cytosol] + Glycine [cytosol] + H+ [cytosol] + Phosphate [cytosol]. Glycine transport via ABC system, encoded by WP_018933574.1 and WP_018933575.1 and WP_018933576.1 and WP_033405124.1.
- ATP [cytosol] + H2O [cytosol] + Glycine betaine [extracellular space] => ADP [cytosol] + Glycine betaine [cytosol] + H+ [cytosol] + Phosphate [cytosol]. Glycine betaine transport via ABC system, encoded by (WP_018932217.1 and WP_018932218.1) or (WP_018932897.1 and WP_018932898.1 and WP_018932999.1).
- Glycine betaine [extracellular space] + H+ [extracellular space] <=> Glycine betaine [cytosol] + H+ [cytosol]. Glycine betaine transport via proton symport, reversible, encoded by WP_018930595.1 or WP_018933225.1.
- ATP [cytosol] + H2O [cytosol] + Glycerol 3-phosphate [extracellular space] => ADP [cytosol] + Glycerol 3-phosphate [cytosol] + H+ [cytosol] + Phosphate [cytosol]. Sn-Glycerol 3-phosphate transport via ABC system (EC 3.6.3.20), encoded by (WP_018934055.1 and WP_018934056.1 and WP_018934057.1) or (WP_018931694.1 and WP_018933663.1 and WP_018933907.1 and WP_018933908.1).
- Glycerol [extracellular space] => Glycerol [cytosol]. Glycerol transport via uniport (facilitated diffusion), encoded by WP_026287213.1.
- H+ [periplasm] + Hexadecanoate (n-C16:0) [periplasm] => H+ [cytosol] + Hexadecanoate (n-C16:0) [cytosol]. Hexadecanoate transport via proton symport, encoded by WP_018930791.1.
- H+ [extracellular space] + L-Histidine [extracellular space] <=> H+ [cytosol] + L-Histidine [cytosol]. L histidine reversible transport via proton symport, encoded by WP_018934141.1.
- Indole 3 acetaldehyde [cytosol] <=> Indole 3 acetaldehyde [extracellular space]. Indoleacetaldehyde transport  extracellular, no gene assigned.
- H+ [extracellular space] + L-Isoleucine [extracellular space] <=> H+ [cytosol] + L-Isoleucine [cytosol]. L isoleucine reversible transport via proton symport, encoded by WP_018932974.1.
- H+ [extracellular space] + Myo-Inositol [extracellular space] <=> H+ [cytosol] + Myo-Inositol [cytosol]. Inositol transport in via proton symport, encoded by WP_018930549.1.
- Potassium [extracellular space] => Potassium [cytosol]. Potassium transport via uniport (facilitated diffusion), encoded by WP_018934101.1.
- Phosphoenolpyruvate [cytosol] + Lactose [extracellular space] => Pyruvate [cytosol] + Lactose-6-phosphate [cytosol]. Lactose transport via PEP:Pyr PTS, no gene assigned.
- ATP [cytosol] + H2O [cytosol] + Lactose [extracellular space] => ADP [cytosol] + H+ [cytosol] + Lactose [cytosol] + Phosphate [cytosol]. Lactose transport via ABC system (import), encoded by WP_018930887.1 and WP_018930888.1 and WP_018930889.1.
- H+ [extracellular space] + L-Leucine [extracellular space] <=> H+ [cytosol] + L-Leucine [cytosol]. L leucine reversible transport via proton symport, encoded by WP_018932974.1.
- L-Lactate [cytosol] + H+ [extracellular space] => H+ [cytosol] + L-Lactate [extracellular space]. L LACt3, encoded by WP_018932125.1.
- ATP [cytosol] + H2O [cytosol] + Laminaribiose [extracellular space] => ADP [cytosol] + H+ [cytosol] + Phosphate [cytosol] + Laminaribiose [cytosol]. Laminoribiose transport via ABC-transporter, encoded by WP_018930477.1 and WP_018931185.1 and WP_018932228.1.
- L-Lysine [cytosol] + H+ [extracellular space] => H+ [cytosol] + L-Lysine [extracellular space]. L lysine transport out via proton antiport reversible, encoded by WP_018932885.1 or WP_018934142.1 or WP_018934439.1.
- L-Lactate [cytosol] + Sodium [cytosol] + 2 H+ [extracellular space] + L-Malate [extracellular space] => 2 H+ [cytosol] + L-Malate [cytosol] + L-Lactate [extracellular space] + Sodium [extracellular space]. Malate HNa lactate antiporter, encoded by WP_018930372.1.
- ATP [cytosol] + H2O [cytosol] + Maltose [extracellular space] => ADP [cytosol] + H+ [cytosol] + Maltose [cytosol] + Phosphate [cytosol]. Maltose transport via ABC system (EC 3.6.3.19), encoded by (WP_018930477.1 and WP_018931185.1 and WP_018932228.1) or (WP_018930512.1 and WP_018930574.1 and WP_018930576.1) or (WP_018931102.1 and WP_018931937.1 and WP_083938988.1) or (WP_018932226.1 and WP_018932227.1 and WP_018934054.1) or (WP_018931694.1 and WP_018933663.1 and WP_018933907.1 and WP_018933908.1).
- ATP [cytosol] + H2O [cytosol] + Maltoheptaose [extracellular space] => ADP [cytosol] + H+ [cytosol] + Maltoheptaose [cytosol] + Phosphate [cytosol]. MALTHPabc, encoded by WP_018932226.1 and WP_018932227.1 and WP_018934054.1.
- ATP [cytosol] + H2O [cytosol] + Maltotriose [extracellular space] => ADP [cytosol] + H+ [cytosol] + Maltotriose [cytosol] + Phosphate [cytosol]. Maltotriose transport via ABC system (EC 3.6.3), encoded by WP_018930477.1 and WP_018931185.1 and WP_018932228.1.
- H+ [extracellular space] + D-Mannose 1-phosphate [extracellular space] <=> H+ [cytosol] + D-Mannose 1-phosphate [cytosol]. MAN1P transport inout via proton symport, no gene assigned.
- Phosphoenolpyruvate [cytosol] + D-Mannose [extracellular space] => D-Mannose 6-phosphate [cytosol] + Pyruvate [cytosol]. D-mannose transport via PEP:Pyr PTS, encoded by WP_018930942.1 and WP_018930943.1 and WP_018932116.1.
- ATP [cytosol] + H2O [cytosol] + Mannotetraose [extracellular space] => ADP [cytosol] + H+ [cytosol] + Phosphate [cytosol] + Mannotetraose [cytosol]. Mannotetraose transport via ABC transporter, no gene assigned.
- ATP [cytosol] + H2O [cytosol] + Melibiose [extracellular space] => ADP [cytosol] + H+ [cytosol] + Melibiose [cytosol] + Phosphate [cytosol]. Melibiose transport via ABC system (import), encoded by WP_018930477.1 and WP_018931185.1 and WP_018932228.1.
- ATP [cytosol] + H2O [cytosol] + L-Methionine [extracellular space] => ADP [cytosol] + H+ [cytosol] + L-Methionine [cytosol] + Phosphate [cytosol]. L-methionine transport via ABC system, encoded by WP_018932512.1 and WP_018932513.1 and WP_018932514.1.
- ATP [cytosol] + H2O [cytosol] + L Methionine S oxide [extracellular space] => ADP [cytosol] + H+ [cytosol] + Phosphate [cytosol] + L Methionine S oxide [cytosol]. L methionine S oxide transport via ABC system, encoded by WP_018932512.1 and WP_018932513.1 and WP_018932514.1.
- Magnesium [extracellular space] => Magnesium [cytosol]. Magnesium transport in/out via permease (no H+), encoded by WP_018931733.1.
- ATP [cytosol] + H2O [cytosol] + Mn2+ [extracellular space] => ADP [cytosol] + H+ [cytosol] + Mn2+ [cytosol] + Phosphate [cytosol]. Manganese transport via ABC system (EC 3.6.3.35), encoded by WP_018932320.1 or (WP_018930863.1 and WP_018930864.1) or (WP_018931272.1 and WP_018931273.1 and WP_018931274.1 and WP_018931275.1).
- ATP [cytosol] + H2O [cytosol] + Methanesulfonate [extracellular space] => ADP [cytosol] + H+ [cytosol] + Methanesulfonate [cytosol] + Phosphate [cytosol]. Methanesulfonate transport via ABC system, encoded by WP_018930956.1 and WP_018930957.1 and WP_018930958.1.
- Sodium [cytosol] + 2 H+ [extracellular space] => 2 H+ [cytosol] + Sodium [extracellular space]. Sodium proton antiporter (H:NA is 2), encoded by WP_018932553.1.
- H+ [periplasm] + Ammonium [periplasm] => H+ [cytosol] + Ammonium [cytosol]. Ammonia ireversible transport (periplasm), encoded by WP_018932114.1.
- ATP [cytosol] + H2O [cytosol] + Nickel [extracellular space] => ADP [cytosol] + H+ [cytosol] + Nickel [cytosol] + Phosphate [cytosol]. Nickel transport via ABC system (EC 3.6.3.24), no gene assigned.
- Nitrite [cytosol] + H+ [extracellular space] => H+ [cytosol] + Nitrite [extracellular space]. Nitrite transport out via proton antiport, encoded by WP_018932372.1.
- H+ [extracellular space] + Nitrate [extracellular space] => H+ [cytosol] + Nitrate [cytosol]. Nitrate transport in via proton symport, encoded by WP_018934051.1.
- Nitrite [cytosol] + Nitrate [extracellular space] => Nitrate [cytosol] + Nitrite [extracellular space]. Nitrate transport in via nitrite antiport, encoded by WP_018934052.1.
- H+ [extracellular space] + Octadecanoate (n-C18:0) [extracellular space] => H+ [cytosol] + Octadecanoate (n-C18:0) [cytosol]. Octadecanoate transport via proton symport, no gene assigned.
- H+ [periplasm] + Octadecanoate (n-C18:0) [periplasm] => H+ [cytosol] + Octadecanoate (n-C18:0) [cytosol]. Octadecanoate transport via proton symport, no gene assigned.
- H+ [extracellular space] + L-Phenylalanine [extracellular space] <=> H+ [cytosol] + L-Phenylalanine [cytosol]. L phenylalanine reversible transport via proton symport, encoded by WP_018934141.1.
- ATP [cytosol] + H2O [cytosol] + Phosphate [extracellular space] => ADP [cytosol] + H+ [cytosol] + 2 Phosphate [cytosol]. Phosphate transport via ABC system (EC 3.6.3.27), encoded by WP_018933859.1 and WP_018933860.1 and WP_018933861.1 and WP_018933862.1.
- 3 Sodium [extracellular space] + Phosphate [extracellular space] => 3 Sodium [cytosol] + Phosphate [cytosol]. Phosphate transport in/out via three Na+ symporter, encoded by WP_018931674.1.
- ATP [cytosol] + H2O [cytosol] + L-Proline [extracellular space] => ADP [cytosol] + H+ [cytosol] + Phosphate [cytosol] + L-Proline [cytosol]. L-proline transport via ABC system, encoded by (WP_018932217.1 and WP_018932218.1) or (WP_018932897.1 and WP_018932898.1 and WP_018932999.1).
- H+ [extracellular space] + Riboflavin [extracellular space] => H+ [cytosol] + Riboflavin [cytosol]. Riboflavin transport in via proton symport, encoded by WP_083939082.1.
- H+ [extracellular space] + Shikimate [extracellular space] <=> H+ [cytosol] + Shikimate [cytosol]. SKMt2, encoded by WP_018932589.1.
- H+ [extracellular space] + Sulfate [extracellular space] => H+ [cytosol] + Sulfate [cytosol]. Sulfate transport in via proton symport, encoded by WP_018932293.1 or WP_018934378.1.
- Sulfur [extracellular space] <=> Sulfur [cytosol]. Sulfur diffusion, spontaneous (no gene).
- Phosphoenolpyruvate [cytosol] + Sucrose [extracellular space] => Pyruvate [cytosol] + Sucrose 6-phosphate [cytosol]. Sucrose transport via PEP:Pyr PTS, encoded by (WP_018930652.1 and WP_018930942.1 and WP_018930943.1) or (WP_018930942.1 and WP_018930943.1 and WP_018931270.1).
- ATP [cytosol] + H2O [cytosol] + Taurine [extracellular space] => ADP [cytosol] + H+ [cytosol] + Phosphate [cytosol] + Taurine [cytosol]. Taurine transport via ABC system (EC 3.6.3.36), encoded by WP_018930956.1 and WP_018930957.1 and WP_018930958.1.
- H+ [extracellular space] + Thymidine [extracellular space] => H+ [cytosol] + Thymidine [cytosol]. Thymidine transport in via proton symport, encoded by WP_018933951.1.
- H+ [extracellular space] + Thymine [extracellular space] <=> H+ [cytosol] + Thymine [cytosol]. Thymine transport inout via proton symport, no gene assigned.
- ATP [cytosol] + H2O [cytosol] + Trehalose [extracellular space] => ADP [cytosol] + H+ [cytosol] + Phosphate [cytosol] + Trehalose [cytosol]. Trehalose  transport via ABC system, encoded by WP_018932226.1 and WP_018932227.1 and WP_018934054.1.
- Phosphoenolpyruvate [cytosol] + Trehalose [extracellular space] => Pyruvate [cytosol] + Alpha,alpha'-Trehalose 6-phosphate [cytosol]. Trehalose transport via PEP:Pyr PTS (EC 2.7.1.69), encoded by WP_018930942.1 and WP_018930943.1 and WP_018931270.1.
- H+ [extracellular space] + L-Tryptophan [extracellular space] <=> H+ [cytosol] + L-Tryptophan [cytosol]. L tryptophan reversible transport via proton symport, encoded by WP_018934141.1.
- H+ [extracellular space] + L-Tyrosine [extracellular space] <=> H+ [cytosol] + L-Tyrosine [cytosol]. L tyrosine reversible transport via proton symport, encoded by WP_018934141.1.
- H+ [extracellular space] + Uracil [extracellular space] => H+ [cytosol] + Uracil [cytosol]. Uracil transport in via proton symport, encoded by WP_018932746.1.
- H+ [extracellular space] + Urate [extracellular space] <=> H+ [cytosol] + Urate [cytosol]. Urate permease, encoded by WP_018930397.1 or WP_018933140.1.
- H+ [extracellular space] + L-Valine [extracellular space] <=> H+ [cytosol] + L-Valine [cytosol]. L valine reversible transport via proton symport, encoded by WP_018932974.1.
- H+ [extracellular space] + Xanthine [extracellular space] => H+ [cytosol] + Xanthine [cytosol]. Xanthine transport in via proton symport, encoded by WP_018933140.1.
- ATP [cytosol] + H2O [cytosol] + D-Xylose [extracellular space] => ADP [cytosol] + H+ [cytosol] + Phosphate [cytosol] + D-Xylose [cytosol]. D-xylose transport via ABC system, encoded by (WP_018932161.1 and WP_018932162.1 and WP_018932163.1) or (WP_018932226.1 and WP_018932227.1 and WP_018934054.1).
- ATP [cytosol] + H2O [cytosol] + Xylan (4 backbone units, 1 glcur side chain) [extracellular space] => ADP [cytosol] + H+ [cytosol] + Phosphate [cytosol] + Xylan (4 backbone units, 1 glcur side chain) [cytosol]. Oligo-xylan ABC transport, no gene assigned.
- H+ [extracellular space] + D-Xylose [extracellular space] => H+ [cytosol] + D-Xylose [cytosol]. D-xylose transport in via proton symport, encoded by WP_018932187.1 or WP_018933982.1.
- ATP [cytosol] + H2O [cytosol] + D-Ribose [extracellular space] => ADP [cytosol] + H+ [cytosol] + Phosphate [cytosol] + D-Ribose [cytosol]. D-ribose transport via ABC system (EC 3.6.3.17), encoded by (WP_018932226.1 and WP_018932227.1 and WP_018934054.1) or (WP_018930432.1 and WP_018930434.1 and WP_018930599.1 and WP_018931839.1) or (WP_018930596.1 and WP_018930597.1 and WP_018930598.1 and WP_018930599.1).
- ATP [cytosol] + H2O [cytosol] + D-Ribose [cytosol] => ADP [cytosol] + H+ [cytosol] + Phosphate [cytosol] + D-Ribose [extracellular space]. D ribose transport out via ABC system, encoded by WP_018930596.1 and WP_018930597.1 and WP_018930598.1 and WP_018930599.1.
- Zinc [cytosol] + H+ [extracellular space] + Potassium [extracellular space] => H+ [cytosol] + Potassium [cytosol] + Zinc [extracellular space]. Zinc transport out via antiport, encoded by WP_018933637.1.
- ATP [cytosol] + H2O [cytosol] + Zinc [extracellular space] => ADP [cytosol] + H+ [cytosol] + Phosphate [cytosol] + Zinc [cytosol]. Zinc transport via ABC system (EC 3.6.3.5), encoded by WP_018932320.1 or (WP_018930863.1 and WP_018930864.1) or (WP_018932323.1 and WP_018933091.1 and WP_026287290.1).